LPS lipid A biosynthesis in Vreelandella sulfidaeris

Class: Bacterial outer membrane biogenesis. Proteins placed by automatic annotation (unreviewed entries).

Member: UDP-N-acetylglucosamine diphosphorylase (EC 2.7.7.23); glucosamine-1-phosphate N-acetyltransferase (EC 2.3.1.157). Genes: glmU (DQ400_13095, A0A365TLI4)
  N-acetyl-alpha-D-glucosamine 1-phosphate + UTP + H(+) = UDP-N-acetyl-alpha-D-glucosamine + diphosphate [RHEA:13509]
  alpha-D-glucosamine 1-phosphate + acetyl-CoA = N-acetyl-alpha-D-glucosamine 1-phosphate + CoA + H(+) [RHEA:13725]
Member: UDP-3-O-(3-hydroxymyristoyl)glucosamine N-acyltransferase (EC 2.3.1.191). Genes: lpxD (DQ400_03940, A0A365TR66)
  a UDP-3-O-[(3R)-3-hydroxyacyl]-alpha-D-glucosamine + a (3R)-hydroxyacyl-[ACP] = a UDP-2-N,3-O-bis[(3R)-3-hydroxyacyl]-alpha-D-glucosamine + holo-[ACP] + H(+) [RHEA:53836]
Member: lipid-A-disaccharide synthase (EC 2.4.1.182). Genes: lpxB (DQ400_03955, A0A365TR68)
  a lipid X + a UDP-2-N,3-O-bis[(3R)-3-hydroxyacyl]-alpha-D-glucosamine = a lipid A disaccharide + UDP + H(+) [RHEA:67828]
